Tetrahydrofolate biosynthesis I

Organism: Brassica rapa
Source: Plant Reactome R-BRA-1119265; GO: tetrahydrofolate biosynthetic process (GO:0046654)

Inferred computationally, by protein orthology, from the curated rice pathway; names of forms and residue numbers follow that pathway's proteins.

Parent pathway: Cofactor biosyntheses

Steps, following the curated links (steps without a link are placed after those that make their inputs):

Step 1: dihydroneopterin aldolase
dihydroneopterin -> glycolaldehyde + 6-hydroxymethyl-dihydropterin
Takes place in: cytosol
Enzyme or catalyst: Homologues of dihydroneopterin aldolase (LOC_OS08G44210.1), dihydroneopterin aldolase activity (EC 4.1.2.25)
Where:
  dihydroneopterin = 7,8-dihydroneopterin
  Homologues of dihydroneopterin aldolase (LOC_OS08G44210.1) = any of A01p053590.1_BraROA, A05p047770.1_BraROA, A05p047760.1_BraROA
Followed by: step 2

Step 2: 2-amino-4-hydroxy-6-hydroxymethyldihydropteridine pyrophosphokinase
6-hydroxymethyl-dihydropterin + ATP -> 2-amino-4-hydroxy-6-hydroxymethyl-7,8-dihydropteridine diphosphate + AMP
Takes place in: cytosol
Enzyme or catalyst: A01p008400.1_BraROA, 2-amino-4-hydroxy-6-hydroxymethyldihydropteridine diphosphokinase activity (EC 2.7.6.3)
Where:
  2-amino-4-hydroxy-6-hydroxymethyl-7,8-dihydropteridine diphosphate = (2-amino-4-hydroxy-7,8-dihydropteridin-6-yl)methyl trihydrogen diphosphate
Followed by: step 3

Step 3: Dihydropteroate synthase
ABENZ + 2-amino-4-hydroxy-6-hydroxymethyl-7,8-dihydropteridine diphosphate -> 7,8-dihydropteroate + PPi
Takes place in: cytosol
Enzyme or catalyst: dihydropteroate synthase, dihydropteroate synthase activity (EC 2.5.1.15)
Where:
  ABENZ = 4-aminobenzoic acid
  7,8-dihydropteroate = 7,8-dihydropteroic acid
  dihydropteroate synthase = any of A01p008400.1_BraROA, Homologues of vacuolar protein-sorting protein bro1 (LOC_OS10G35250.1)
  Homologues of vacuolar protein-sorting protein bro1 (LOC_OS10G35250.1) = any of A06p012610.1_BraROA, A09p075450.1_BraROA

Step 4: dihydrofolate reductase
DHF + NADPH + H+ -> NADP+ + THF
Takes place in: cytosol
Enzyme or catalyst: A03p028650.1_BraROA, dihydrofolate reductase activity (EC 1.5.1.3)
Where:
  DHF = dihydrofolate(2-)
  THF = (6S)-5,6,7,8-tetrahydrofolate(2-)
Leads on, in another pathway, to: folylpolyglutamate synthetase (in Folate polyglutamylation I); tetrahydrofolate synthase (in Tetrahydrofolate biosynthesis II); Glycine hydroxymethyltransferase (in Glycine biosynthesis I); Glycine hydroxymethyltransferase II (in Folate polyglutamylation I)

Step 5: phosphoribosylglycinamide formyltransferase
10-formyl-THF + PRGA -> N-Formyl-GAR + THF
Takes place in: cytosol
Enzyme or catalyst: A09p045440.1_BraROA, phosphoribosylglycinamide formyltransferase activity (EC 2.1.2.2)
Where:
  10-formyl-THF = 10-formyltetrahydrofolate(2-)
  PRGA = N(1)-(5-phospho-beta-D-ribosyl)glycinamide(1-)
  N-Formyl-GAR = N(2)-formyl-N(1)-(5-phospho-beta-D-ribosyl)glycinamide(2-)

Members (8): A01p008400.1_BraROA, A01p053590.1_BraROA, A03p028650.1_BraROA, A05p047760.1_BraROA, A05p047770.1_BraROA, A06p012610.1_BraROA, A09p045440.1_BraROA, A09p075450.1_BraROA